Coenzyme metabolism > iron-sulfur cluster assembly machinery > mitochondrial ISC system
Cucumis sativus, MapMan bin assignment (MapMan store resource 536)

Identifier: 7.11.2
Parent bin: Coenzyme metabolism > iron-sulfur cluster assembly machinery
Child terms with annotated genes: Coenzyme metabolism > iron-sulfur cluster assembly machinery > mitochondrial ISC system > assembly phase (8); Coenzyme metabolism > iron-sulfur cluster assembly machinery > mitochondrial ISC system > transfer phase (8); Coenzyme metabolism > iron-sulfur cluster assembly machinery > mitochondrial ISC system > export machinery (1)

Coenzyme metabolism > iron-sulfur cluster assembly machinery > mitochondrial ISC system > assembly phase (8):
csav3_3g010630 csav3_6g044470 csav3_1g008530 csav3_5g005660 csav3_1g005830 csav3_7g018590 csav3_6g012280 csav3_4g001380

Coenzyme metabolism > iron-sulfur cluster assembly machinery > mitochondrial ISC system > transfer phase (8):
csav3_4g014660, csav3_6g036790, csav3_5g035380, csav3_3g038180, csav3_3g003200, csav3_1g013480, csav3_1g033770, csav3_6g004170

Coenzyme metabolism > iron-sulfur cluster assembly machinery > mitochondrial ISC system > export machinery (1):
csav3_6g013240
